Organism: Saccharopolyspora erythraea NRRL 2338. Proteins placed by automatic annotation (unreviewed entries).

Sub-pathway: cob(II)yrinate a,c-diamide from precorrin-2 (aerobic route)
Step 9 of 10: hydrogenobyrinic acid a,c-diamide synthase (glutamine-hydrolyzing) (EC 6.3.5.9). Genes: cobB (SACE_5963, A4FM70)
  hydrogenobyrinate + 2 L-glutamine + 2 ATP + 2 H2O = hydrogenobyrinate a,c-diamide + 2 L-glutamate + 2 ADP + 2 phosphate + 2 H(+) [RHEA:12544]

Sub-pathway: cob(II)yrinate a,c-diamide from sirohydrochlorin (anaerobic route)
Step 6 of 10: cobalt-precorrin-5B (C(1))-methyltransferase (EC 2.1.1.195). Genes: cbiD (SACE_5949, A4FM57)
  Co-precorrin-5B + S-adenosyl-L-methionine = Co-precorrin-6A + S-adenosyl-L-homocysteine [RHEA:26285]

Sub-pathway: adenosylcobalamin from cob(II)yrinate a,c-diamide
Step 2 of 7: corrinoid adenosyltransferase (EC 2.5.1.17). Genes: SACE_6271 (A4FN18)
  2 cob(II)yrinate a,c diamide + reduced [electron-transfer flavoprotein] + 2 ATP = 2 adenosylcob(III)yrinate a,c-diamide + 2 triphosphate + oxidized [electron-transfer flavoprotein] + 3 H(+) [RHEA:11528]
  2 cob(II)alamin + reduced [electron-transfer flavoprotein] + 2 ATP = 2 adenosylcob(III)alamin + 2 triphosphate + oxidized [electron-transfer flavoprotein] + 3 H(+) [RHEA:28671]
Step 5 of 7: adenosylcobinamide-phosphate guanylyltransferase (EC 2.7.7.62); adenosylcobinamide kinase (EC 2.7.1.156). Genes: cobU (SACE_1651, A4FA95)
  adenosylcob(III)inamide phosphate + GTP + H(+) = adenosylcob(III)inamide-GDP + diphosphate [RHEA:22712]
  adenosylcob(III)inamide + ATP = adenosylcob(III)inamide phosphate + ADP + H(+) [RHEA:15769]
  adenosylcob(III)inamide + GTP = adenosylcob(III)inamide phosphate + GDP + H(+) [RHEA:15765]
Step 7 of 7: adenosylcobinamide-GDP ribazoletransferase (EC 2.7.8.26). Genes: cobS (SACE_1649, A4FA93)
  alpha-ribazole + adenosylcob(III)inamide-GDP = adenosylcob(III)alamin + GMP + H(+) [RHEA:16049]
  alpha-ribazole 5'-phosphate + adenosylcob(III)inamide-GDP = adenosylcob(III)alamin 5'-phosphate + GMP + H(+) [RHEA:23560]

Not placed at a step:
Other members. Genes: cobD (SACE_1574, A4FA21), cobL (SACE_5944, A4FM52), cobM (SACE_5945, A4FM53), cobK (SACE_5950, A4FM58), SACE_5951 (A4FM59), cobH (SACE_5952, A4FM60), SACE_5961 (A4FM68), SACE_5962 (A4FM69)

Pathway: adenosylcobalamin biosynthesis (cofactor biosynthesis) in Saccharopolyspora erythraea NRRL 2338.
